Taurine and hypotaurine metabolism - Leptothermofonsia sichuanensis
KEGG pathway lsk00430
Organism: Leptothermofonsia sichuanensis (Prokaryotes > Bacteria > Cyanobacteriota > Leptothermofonsia)
Derived from the reference map by orthology, which does not show that the pathway is active here.
Class: Metabolism > Metabolism of other amino acids

Reactions
  Acetyl phosphate <=> Acetate. ATP + Acetate <=> ADP + Acetyl phosphate (R00315, EC 2.7.2.1). Catalysed by acetate kinase: J5X98_17775.
  Taurine => 5-L-Glutamyl-taurine. (5-L-Glutamyl)-peptide + Taurine <=> Peptide + 5-L-Glutamyl-taurine (R01687, EC 2.3.2.2). Catalysed by gamma-glutamyltranspeptidase / glutathione hydrolase: ggt (J5X98_08980), J5X98_18545.
  L-Alanine <=> Pyruvate. L-Alanine + NAD+ + H2O <=> Pyruvate + Ammonia + NADH + H+ (R00396, EC 1.4.1.1). Catalysed by alanine dehydrogenase: ald (J5X98_09510).
